Organism: Chlorocebus sabaeus
Source: Rat Genome Database Pathway Ontology annotations
Evidence codes: ISO sequence orthology

Genes annotated directly (24):
- SH2D2A (SH2 domain containing 2A): ISO from PID; ISO PMID:17658244
- KDR (kinase insert domain receptor): ISO from PID; ISO PMID:15563310; ISO PMID:15785231; 1 more
- NRP1 (neuropilin 1): ISO from PID; ISO PMID:15563310
- PRKCZ (protein kinase C zeta): ISO PMID:17658244
- LOC103242710 (C-C motif chemokine 2): ISO PMID:14693680
- FYN (FYN proto-oncogene, Src family tyrosine kinase): ISO from PID; ISO PMID:17658244
- HIF1A (hypoxia inducible factor 1 subunit alpha): ISO PMID:15563310; ISO PMID:18614764
- FLT4 (fms related receptor tyrosine kinase 4): ISO from PID; ISO PMID:11683876; ISO PMID:15563310; 1 more
- PTK2 (protein tyrosine kinase 2): ISO PMID:17658244
- PRKCD (protein kinase C delta): ISO from PID; ISO PMID:15541367
- VEGFD: ISO from PID; ISO PMID:11683876; ISO PMID:15563310
- PRKCA (protein kinase C alpha): ISO from PID; ISO PMID:17658244
- VEGFC: ISO from PID; ISO PMID:11683876; ISO PMID:15563310
- PLCG1 (phospholipase C gamma 1): ISO from PID; ISO PMID:17658244
- VEGFB: ISO PMID:16633338
- NCK1 (NCK adaptor protein 1): ISO from PID; ISO PMID:17658244
- EGLN3 (egl-9 family hypoxia inducible factor 3): ISO PMID:14597660
- SHB (SH2 domain containing adaptor protein B): ISO from PID; ISO PMID:17658244
- EGLN1 (egl-9 family hypoxia inducible factor 1): ISO PMID:14597660
- EGLN2 (egl-9 family hypoxia inducible factor 2): ISO PMID:12876291; ISO PMID:14597660
- FLT1 (fms related receptor tyrosine kinase 1): ISO from PID; ISO PMID:15785231; ISO PMID:16633338
- PGF (placental growth factor): ISO PMID:16633338; ISO PMID:7706320
- VEGFA: ISO PMID:12181492; ISO PMID:15563310
- PRKCB (protein kinase C beta): ISO PMID:17658244

Genes annotated directly: ISO from PID (60):
- MAPK14 (mitogen-activated protein kinase 14)
- PRKACA (protein kinase cAMP-activated catalytic subunit alpha)
- MAPK3 (mitogen-activated protein kinase 3)
- GAB1 (GRB2 associated binding protein 1)
- CAMKK2 (calcium/calmodulin dependent protein kinase kinase 2)
- ROCK1 (Rho associated coiled-coil containing protein kinase 1)
- FBXW11 (F-box and WD repeat domain containing 11)
- DNM2 (dynamin 2)
- VTN (vitronectin)
- AKT1 (AKT serine/threonine kinase 1)
- MAP2K2 (mitogen-activated protein kinase kinase 2)
- PRKAB1 (protein kinase AMP-activated non-catalytic subunit beta 1)
- CALM3 (calmodulin 3)
- HSP90AA1 (heat shock protein 90 alpha family class A member 1)
- MAP2K3 (mitogen-activated protein kinase kinase 3)
- PIK3CA (phosphatidylinositol-4,5-bisphosphate 3-kinase catalytic subunit alpha)
- ARF1 (ARF GTPase 1)
- MAP2K6 (mitogen-activated protein kinase kinase 6)
- PXN (paxillin)
- SRC (SRC proto-oncogene, non-receptor tyrosine kinase)
- HSP90AB1 (heat shock protein 90 alpha family class B member 1)
- MAPK11 (mitogen-activated protein kinase 11)
- BRAF (B-Raf proto-oncogene, serine/threonine kinase)
- MYOF (myoferlin)
- FES (FES proto-oncogene, tyrosine kinase)
- NEDD4 (NEDD4 E3 ubiquitin protein ligase)
- CDH5 (cadherin 5)
- MAPK1 (mitogen-activated protein kinase 1)
- PRKAG1 (protein kinase AMP-activated non-catalytic subunit gamma 1)
- HGS (hepatocyte growth factor-regulated tyrosine kinase substrate)
- PTPRJ (protein tyrosine phosphatase receptor type J)
- MAPKAPK2 (MAPK activated protein kinase 2)
- PRKAA2 (protein kinase AMP-activated catalytic subunit alpha 2)
- PAK2 (p21 (RAC1) activated kinase 2)
- CAV1 (caveolin 1)
- PDPK1 (3-phosphoinositide dependent protein kinase 1)
- CTNNB1 (catenin beta 1)
- RHOA (ras homolog family member A)
- MAP2K1 (mitogen-activated protein kinase kinase 1)
- CALM1 (calmodulin 1)
- VCL (vinculin)
- PRKAA1 (protein kinase AMP-activated catalytic subunit alpha 1)
- AKAP1 (A-kinase anchoring protein 1)
- CALM2 (calmodulin 2)
- GRB10 (growth factor receptor bound protein 10)
- PTK2B (protein tyrosine kinase 2 beta)
- PIK3R1 (phosphoinositide-3-kinase regulatory subunit 1)
- CTNNA1 (catenin alpha 1)
- GRB2 (growth factor receptor bound protein 2)
- CDC42 (cell division cycle 42)
- NCK2 (NCK adaptor protein 2)
- NRP2 (neuropilin 2)
- PTPN11 (protein tyrosine phosphatase non-receptor type 11)
- ITGAV (integrin subunit alpha V)
- ITGB3 (integrin subunit beta 3)
- IQGAP1 (IQ motif containing GTPase activating protein 1)
- NOS3 (nitric oxide synthase 3)
- CBL (Cbl proto-oncogene)
- RAF1 (Raf-1 proto-oncogene, serine/threonine kinase)
- PTPN6 (protein tyrosine phosphatase non-receptor type 6)

Pathway: vascular endothelial growth factor signaling pathway
The VEGF family plays key roles in angiogenesis and lymphangiogenesis. Through their receptors, VEGFs can initiate a diverse and complex network of signaling cascades. Deregulation of VEGF-mediated pathways, mostly through upregulation of VEGF expression, has been implicated in a number of conditions, primarily cancer.
Identifier: PW:0000243
Parent terms: is a growth factor signaling pathway; part of cardiovascular system homeostasis pathway
Child terms with annotated genes: altered vascular endothelial growth factor signaling pathway (3)
